IFNLR1
Organism: Homo sapiens

Predicted complexes listed under this subunit:
IFNLR1, TMEM18 [hu.MAP3]
HPN, IFNLR1, TMEM18 [hu.MAP3]
KLRC3, IFNLR1, TMEM18 [hu.MAP3]
IFNLR1, TMEM18, CHST5 [hu.MAP3]
HPN, KLRC3, IFNLR1, TMEM18 [hu.MAP3]
KLRC3, IFNLR1, TMEM18, CHST5 [hu.MAP3]